# Protein translocation > nucleus > nucleocytoplasmic transport > cargo receptor activities

Organism: Phyllostachys edulis
Source: MapMan bin assignment (PLAZA 5.0)

Protein translocation > nucleus > nucleocytoplasmic transport > cargo receptor activities > import karyopherin (IMPA) (14):
- PH02Gene01739
- PH02Gene08817
- PH02Gene08818
- PH02Gene09378
- PH02Gene14411
- PH02Gene15588
- PH02Gene16673
- PH02Gene25310
- PH02Gene26786
- PH02Gene28591
- PH02Gene30077
- PH02Gene35080
- PH02Gene36335
- PH02Gene47228

Protein translocation > nucleus > nucleocytoplasmic transport > cargo receptor activities > export karyopherin (XPO2) (2):
- PH02Gene22431
- PH02Gene23851

Protein translocation > nucleus > nucleocytoplasmic transport > cargo receptor activities > export karyopherin (XPO3/XPOT) (2):
- PH02Gene16506
- PH02Gene10577

Protein translocation > nucleus > nucleocytoplasmic transport > cargo receptor activities > transport karyopherin (XPO4) (2):
PH02Gene19083 PH02Gene20030

Protein translocation > nucleus > nucleocytoplasmic transport > cargo receptor activities > transport karyopherin (XPO5) (2):
- PH02Gene42303
- PH02Gene33848

Protein translocation > nucleus > nucleocytoplasmic transport > cargo receptor activities > export karyopherin (XPO7) (2):
- PH02Gene12193
- PH02Gene16024

Protein translocation > nucleus > nucleocytoplasmic transport > cargo receptor activities > transport karyopherin (TNPO3) (3):
PH02Gene19088 PH02Gene20718 PH02Gene24732

Protein translocation > nucleus > nucleocytoplasmic transport > cargo receptor activities > transport karyopherin (PLANTKAP) (4):
PH02Gene02997, PH02Gene44492, PH02Gene35929, PH02Gene38087

Protein translocation > nucleus > nucleocytoplasmic transport > cargo receptor activities > import karyopherin (IMB1) (4):
- PH02Gene12341
- PH02Gene31285
- PH02Gene11791
- PH02Gene42358

Protein translocation > nucleus > nucleocytoplasmic transport > cargo receptor activities > import karyopherin (IMB2) (2):
PH02Gene36070, PH02Gene34230

Protein translocation > nucleus > nucleocytoplasmic transport > cargo receptor activities > import karyopherin (IMB3) (5):
- PH02Gene33716
- PH02Gene39778
- PH02Gene04307
- PH02Gene17886
- PH02Gene37850

Protein translocation > nucleus > nucleocytoplasmic transport > cargo receptor activities > import karyopherin (IMB4) (2):
PH02Gene03458 PH02Gene27028

Protein translocation > nucleus > nucleocytoplasmic transport > cargo receptor activities > import karyopherin (IMB5) (5):
PH02Gene21903, PH02Gene21904, PH02Gene25853, PH02Gene30618, PH02Gene45829

Protein translocation > nucleus > nucleocytoplasmic transport > cargo receptor activities > import karyopherin (KA120) (3):
PH02Gene12969, PH02Gene16649, PH02Gene48593

Protein translocation > nucleus > nucleocytoplasmic transport > cargo receptor activities > import karyopherin (SAD2/EMA1) (4):
PH02Gene42106, PH02Gene32172, PH02Gene46768, PH02Gene27752

Protein translocation > nucleus > nucleocytoplasmic transport > cargo receptor activities > export karyopherin (XPO1) (2):
- PH02Gene21304
- PH02Gene47249

Identifier: 23.5.1.2
Parent bin: Protein translocation > nucleus > nucleocytoplasmic transport
Child terms with annotated genes: Protein translocation > nucleus > nucleocytoplasmic transport > cargo receptor activities > import karyopherin (IMPA) (14); Protein translocation > nucleus > nucleocytoplasmic transport > cargo receptor activities > export karyopherin (XPO2) (2); Protein translocation > nucleus > nucleocytoplasmic transport > cargo receptor activities > export karyopherin (XPO3/XPOT) (2); Protein translocation > nucleus > nucleocytoplasmic transport > cargo receptor activities > transport karyopherin (XPO4) (2); Protein translocation > nucleus > nucleocytoplasmic transport > cargo receptor activities > transport karyopherin (XPO5) (2); Protein translocation > nucleus > nucleocytoplasmic transport > cargo receptor activities > export karyopherin (XPO7) (2); Protein translocation > nucleus > nucleocytoplasmic transport > cargo receptor activities > transport karyopherin (TNPO3) (3); Protein translocation > nucleus > nucleocytoplasmic transport > cargo receptor activities > transport karyopherin (PLANTKAP) (4); Protein translocation > nucleus > nucleocytoplasmic transport > cargo receptor activities > import karyopherin (IMB1) (4); Protein translocation > nucleus > nucleocytoplasmic transport > cargo receptor activities > import karyopherin (IMB2) (2); Protein translocation > nucleus > nucleocytoplasmic transport > cargo receptor activities > import karyopherin (IMB3) (5); Protein translocation > nucleus > nucleocytoplasmic transport > cargo receptor activities > import karyopherin (IMB4) (2); Protein translocation > nucleus > nucleocytoplasmic transport > cargo receptor activities > import karyopherin (IMB5) (5); Protein translocation > nucleus > nucleocytoplasmic transport > cargo receptor activities > import karyopherin (KA120) (3); Protein translocation > nucleus > nucleocytoplasmic transport > cargo receptor activities > import karyopherin (SAD2/EMA1) (4); Protein translocation > nucleus > nucleocytoplasmic transport > cargo receptor activities > export karyopherin (XPO1) (2)
